Pathway: Alanine, aspartate and glutamate metabolism - Streptomyces dangxiongensis
KEGG pathway sdd00250
Organism: Streptomyces dangxiongensis (Prokaryotes > Bacteria > Actinomycetota > Streptomyces)
Projected from a reference pathway through KEGG orthologs, so not all of it need apply to this organism.
Class: Metabolism > Amino acid metabolism

[GABA (gamma-Aminobutyrate) shunt (module M00027, complete in this genome)]
(1) L-Glutamate => 4-Aminobutanoate. L-Glutamate <=> 4-Aminobutanoate + CO2 (R00261, EC 4.1.1.15). Catalysed by glutamate decarboxylase: D9753_15680.
(2) 4-Aminobutanoate <=> Succinate semialdehyde. 4-Aminobutanoate + 2-Oxoglutarate <=> Succinate semialdehyde + L-Glutamate (R01648, EC 2.6.1.19). Catalysed by 4-aminobutyrate aminotransferase: D9753_06185; 4-aminobutyrate aminotransferase / (S)-3-amino-2-methylpropionate transaminase / 5-aminovalerate transaminase: gabT (D9753_09770).
(3) Succinate semialdehyde => Succinate. Succinate semialdehyde + NAD+ + H2O <=> Succinate + NADH + H+ (R00713, EC 1.2.1.16). Catalysed by succinate-semialdehyde dehydrogenase / glutarate-semialdehyde dehydrogenase: D9753_13985, D9753_30955. Alternatively: Succinate semialdehyde + NADP+ + H2O <=> Succinate + NADPH + H+ (R00714, EC 1.2.1.16, 1.2.1.79). Catalysed by succinate-semialdehyde dehydrogenase / glutarate-semialdehyde dehydrogenase: D9753_13985, D9753_30955.

[Further reactions]
  L-Glutamate <=> Ammonia + 2-Oxoglutarate. L-Glutamate + NAD+ + H2O <=> 2-Oxoglutarate + Ammonia + NADH + H+ (R00243, EC 1.4.1.2, 1.4.1.3). Catalysed by glutamate dehydrogenase (NAD(P)+): D9753_05050, D9753_06850; glutamate dehydrogenase: D9753_21530.
  L-Glutamate <=> Ammonia + 2-Oxoglutarate. L-Glutamate + NADP+ + H2O <=> 2-Oxoglutarate + Ammonia + NADPH + H+ (R00248, EC 1.4.1.13, 1.4.1.3). Catalysed by glutamate dehydrogenase (NAD(P)+): D9753_05050, D9753_06850; glutamate synthase (NADPH) large chain: D9753_26555; glutamate synthase (NADPH) small chain: D9753_26560, D9753_26790.
  L-Glutamine + 2-Oxoglutarate => L-Glutamate. 2 L-Glutamate + NADP+ <=> L-Glutamine + 2-Oxoglutarate + NADPH + H+ (R00114, EC 1.4.1.13). Catalysed by glutamate synthase (NADPH) large chain: D9753_26555; glutamate synthase (NADPH) small chain: D9753_26560, D9753_26790.
  L-Glutamate => L-Glutamine. ATP + L-Glutamate + Ammonia <=> ADP + Orthophosphate + L-Glutamine (R00253, EC 6.3.1.2). Catalysed by glutamine synthetase: D9753_00515, D9753_04855, glnA (D9753_25425), glnA (D9753_25625).
  L-Glutamine => Ammonia + L-Glutamate. L-Glutamine + H2O <=> L-Glutamate + Ammonia (R00256, EC 3.5.1.2, 6.3.5.5). Catalysed by glutaminase: D9753_32545; carbamoyl-phosphate synthase large subunit: D9753_29515; carbamoyl-phosphate synthase small subunit: D9753_29510; phosphoribosylformylglycinamidine synthase subunit PurQ / glutaminase: purQ (D9753_18540).
  L-Glutamine => Carbamoyl phosphate. 2 ATP + L-Glutamine + HCO3- + H2O <=> 2 ADP + Orthophosphate + L-Glutamate + Carbamoyl phosphate (R00575, EC 6.3.5.5). Catalysed by carbamoyl-phosphate synthase large subunit: D9753_29515; carbamoyl-phosphate synthase small subunit: D9753_29510.
  L-Glutamine => D-Glucosamine 6-phosphate. L-Glutamine + D-Fructose 6-phosphate <=> L-Glutamate + D-Glucosamine 6-phosphate (R00768, EC 2.6.1.16). Catalysed by glutamine---fructose-6-phosphate transaminase (isomerizing): glmS (D9753_14190), glmS (D9753_22460).
  L-Glutamine => 5-Phosphoribosylamine. 5-Phosphoribosylamine + Diphosphate + L-Glutamate <=> L-Glutamine + 5-Phospho-alpha-D-ribose 1-diphosphate + H2O (R01072, EC 2.4.2.14). Catalysed by amidophosphoribosyltransferase: D9753_18565.
  (S)-1-Pyrroline-5-carboxylate <=> L-Glutamate. (S)-1-Pyrroline-5-carboxylate + NAD+ + 2 H2O <=> L-Glutamate + NADH + H+ (R00707, EC 1.2.1.88). Catalysed by 1-pyrroline-5-carboxylate dehydrogenase: pruA (D9753_10440).
  (S)-1-Pyrroline-5-carboxylate <=> L-Glutamate. (S)-1-Pyrroline-5-carboxylate + NADP+ + 2 H2O <=> L-Glutamate + NADPH + H+ (R00708, EC 1.2.1.88). Catalysed by 1-pyrroline-5-carboxylate dehydrogenase: pruA.
  L-Alanine <=> Pyruvate. L-Alanine + 2-Oxoglutarate <=> Pyruvate + L-Glutamate (R00258, EC 2.6.1.2). Catalysed by alanine-synthesizing transaminase: D9753_06920, D9753_13060.
  Pyruvate => L-Alanine. L-Alanine + NAD+ + H2O <=> Pyruvate + Ammonia + NADH + H+ (R00396, EC 1.4.1.1). Catalysed by alanine dehydrogenase: ald (D9753_27920).
  L-Aspartate <=> Oxaloacetate. L-Aspartate + 2-Oxoglutarate <=> Oxaloacetate + L-Glutamate (R00355, EC 2.6.1.1). Catalysed by aspartate aminotransferase: D9753_06860, D9753_14475.
  L-Asparagine => L-Aspartate. L-Asparagine + H2O <=> L-Aspartate + Ammonia (R00485, EC 3.5.1.1). Catalysed by L-asparaginase: D9753_30310.
  L-Aspartate => Fumarate. L-Aspartate <=> Fumarate + Ammonia (R00490, EC 4.3.1.1). Catalysed by aspartate ammonia-lyase: aspA (D9753_32540).
  L-Aspartate <=> L-Asparagine. ATP + L-Aspartate + L-Glutamine + H2O <=> AMP + Diphosphate + L-Asparagine + L-Glutamate (R00578, EC 6.3.5.4). Catalysed by asparagine synthase (glutamine-hydrolysing): D9753_01585, D9753_16135, asnB (D9753_32900).
  L-Aspartate => N6-(1,2-Dicarboxyethyl)-AMP. GTP + IMP + L-Aspartate <=> GDP + Orthophosphate + N6-(1,2-Dicarboxyethyl)-AMP (R01135, EC 6.3.4.4). Catalysed by adenylosuccinate synthase: D9753_16515.
  N6-(1,2-Dicarboxyethyl)-AMP => Fumarate. N6-(1,2-Dicarboxyethyl)-AMP <=> Fumarate + AMP (R01083, EC 4.3.2.2). Catalysed by adenylosuccinate lyase: D9753_30620.
  L-Aspartate => N-Carbamoyl-L-aspartate. Carbamoyl phosphate + L-Aspartate <=> Orthophosphate + N-Carbamoyl-L-aspartate (R01397, EC 2.1.3.2). Catalysed by aspartate carbamoyltransferase catalytic subunit: D9753_29495.
  L-Aspartate => N-(L-Arginino)succinate. ATP + L-Citrulline + L-Aspartate <=> AMP + Diphosphate + N-(L-Arginino)succinate (R01954, EC 6.3.4.5). Catalysed by argininosuccinate synthase: D9753_02025, D9753_29055.
  N-(L-Arginino)succinate => Fumarate. N-(L-Arginino)succinate <=> Fumarate + L-Arginine (R01086, EC 4.3.2.1). Catalysed by argininosuccinate lyase: argH (D9753_29060).

[Compounds on the reference map, across all species]
Ammonia; Pyruvate; L-Glutamate; 2-Oxoglutarate; Oxaloacetate; L-Alanine; Succinate; L-Aspartate; L-Glutamine; Fumarate; L-Asparagine; Citrate; Carbamoyl phosphate; Succinate semialdehyde; 4-Aminobutanoate; D-Glucosamine 6-phosphate; D-Aspartate; N-Carbamoyl-L-aspartate; 2-Oxoglutaramate; N-Acetyl-L-aspartate; 2-Oxosuccinamate; 5-Phosphoribosylamine; N-(L-Arginino)succinate; N6-(1,2-Dicarboxyethyl)-AMP; (S)-1-Pyrroline-5-carboxylate; N-Acetylaspartylglutamate; beta-Citryl-L-glutamate; N-Acetylaspartylglutamylglutamate

[Modules complete in this genome]
  GABA (gamma-Aminobutyrate) shunt (M00027)

[Related pathways]
  Glycolysis / Gluconeogenesis; Citrate cycle (TCA cycle); Arginine biosynthesis; Purine metabolism; Pyrimidine metabolism; Glycine, serine and threonine metabolism; Monobactam biosynthesis; Lysine biosynthesis; Arginine and proline metabolism; Histidine metabolism; beta-Alanine metabolism; Cyanoamino acid metabolism; D-Amino acid metabolism; Glutathione metabolism; Amino sugar and nucleotide sugar metabolism; Pyruvate metabolism; Glyoxylate and dicarboxylate metabolism; Butanoate metabolism; C5-Branched dibasic acid metabolism; Nicotinate and nicotinamide metabolism; Pantothenate and CoA biosynthesis; Porphyrin metabolism; Nitrogen metabolism
